coumarin biosynthesis (via 2-coumarate)

Organism: Setaria italica
Source: SetariaCyc table of 20230103 (computationally predicted pathway/genome database)

Reaction steps:
1. H+ + trans-cinnamate + dioxygen + NADPH => H2O + NADP+ + 2-coumarate (EC 1.14.13.14; TRANS-CINNAMATE-2-MONOOXYGENASE-RXN)
   no enzyme is linked to this step in the database
2. UDP-α-D-glucose + 2-coumarate => H+ + trans-β-D-glucosyl-2-hydroxycinnamate + UDP (EC 2.4.1.114; 2.4.1.114-RXN)
   enzyme: o-coumarate glucosyltransferase, encoded by Seita.5G239500, Seita.3G189800, Seita.3G287800, Seita.3G287700
3. trans-β-D-glucosyl-2-hydroxycinnamate => cis-β-D-glucosyl-2-hydroxycinnamate (EC 5.2.1; RXN-8035)
   no enzyme is linked to this step in the database
4. cis-β-D-glucosyl-2-hydroxycinnamate + H2O => coumarinate + D-glucopyranose (EC 3.2.1.21; RXN-8036)
   no enzyme is linked to this step in the database
5. H+ + coumarinate => coumarin + H2O (RXN-8037; spontaneous)

Genes (4): Seita.5G239500, Seita.3G189800, Seita.3G287800, Seita.3G287700

Identifier: PWY-5176
Pathway class: Coumarins Biosynthesis
Linked pathways: trans-cinnamate -> phenylpropanoid biosynthesis, initial reactions
Evidence in the reference record: experimental
References: PMID 15579073, 16472213, 15579072, 4153528, 13917373, 16661155, 14458750, 13753452, 5921806, 16656000, 5836500, 16662108, 13673026

Summary (from the reference record of this pathway):
ARACYC The presence of this pathway in Arabidopsis has been inferred based on the observation of o- and p-coumarate in Arabidopsis metabolite profilies (Sumner, personal communication). METACYC General background: A widespread group of phenolics in plants termed coumarins constitute lactones of phenylpropanoids with a 2H-benzopyran-2-one nucleus. At least 1000 natural occurring coumarins, among them about 300 simple coumarins have been found in many families of higher plants with an especially high number of structural variations encountered in the Apiaceae. The biosynthesis of the simplest member described in this pathway, i.e. coumarin represents both the specific compound and serves as an eponym of the entire compound class. Coumarin belongs to the most common coumarins in plants. The numerous pharmacological and physiological effects of coumarin and its more complex derivatives such as the furanocoumarins and prenylated coumarins have drawn significant interest of researchers across different scientific areas. Coumarins are known to exhibit anti-inflammatory as well as antioxidant activities and often serve as model compounds for synthetic drugs [PMID 15579073] [PMID 16472213]. Moreover, extensive research into their pharmacological and therapeutic properties for many years has resulted in the acknowledgment of their therapeutic role in the treatment of cancer [PMID 15579072]. About the pathway: In contrast to most of the coumarins, which are biosynthesized through 4-coumaric acid and umbelliferone, the formation of coumarin occurs via 2-coumaric acid [PMID 4153528]. In general phenylalanine and trans-cinnamic acid are considered the precursor for the coumarin biosynthesis but Stoker [PMID 13917373] also reported the formation of coumarin from cis-cinnamic acid. Although free coumarin is found in small amounts in plants their β-glucoside(s) is the predominant accumulating compound. The corresponding glucosyltransferase has been partially purified from and characterized in Melilotus alba [PMID 16661155]. Interestingly, the formed trans-2-coumarate β-D-glucoside was not accepted as substrate for the subsequent β-glucosidase reaction. The enzyme only catalyzed the cis-isomer, i.e. coumarinic acid β-D-glucoside (also referred to as bound coumarin - [PMID 14458750]) forming coumarinate [PMID 13753452]. The way the isomerization occurs is not entirely resolved. While there is strong evidence that the trans-cis isomerization occurs spontaneously by means of UV-light [PMID 5921806] [PMID 16656000] the existence of a light-induced isomerase enzyme system has not been ruled out. Stoker [PMID 5836500] presented evidence for the involvement of an isomerase system in this process and found that plants kept in daylight or in the dark did not significantly differ with regard to the amount of coumarin. The last step of the pathway is the spontaneous lactonization of coumarinate forming coumarin. The typical 'hay' smell of coumarin is only found when plants are wounded. It has been established that the glucosylated coumarins accumulate in the vacuole while the β-glucosidase is located to the extraplasmatic space [PMID 16662108]. Hence, the physical contact of the enzyme and its substrate (coumarin glucosides) only occurs after the breakup of the cell and its organelles. Coumarin itself is not a dead end product but is rather readily further metabolized [PMID 13673026].
